A KEGG organism pathway
Organism: Burkholderia thailandensis E254 (Prokaryotes > Bacteria > Betaproteobacteria > Burkholderia)
Genes are placed on KEGG's reference pathway by orthology. The organism may not use every step.

[Reactions]
L-Tyrosine => L-Tyrosyl-tRNA(Tyr). ATP + L-Tyrosine + tRNA(Tyr) <=> AMP + Diphosphate + L-Tyrosyl-tRNA(Tyr) (R02918, EC 6.1.1.1). Catalysed by tyrosyl-tRNA synthetase: tyrS (BTN_454).
L-Alanine => L-Alanyl-tRNA. ATP + L-Alanine + tRNA(Ala) <=> AMP + Diphosphate + L-Alanyl-tRNA (R03038, EC 6.1.1.7). Catalysed by alanyl-tRNA synthetase: alaS (BTN_2438).
L-Arginine => L-Arginyl-tRNA(Arg). ATP + L-Arginine + tRNA(Arg) <=> AMP + Diphosphate + L-Arginyl-tRNA(Arg) (R03646, EC 6.1.1.19). Catalysed by arginyl-tRNA synthetase: argS (BTN_1368).
L-Asparaginyl-tRNA(Asn) => L-Aspartyl-tRNA(Asn). L-Asparaginyl-tRNA(Asn) + L-Glutamate + Orthophosphate + ADP <=> L-Aspartyl-tRNA(Asn) + L-Glutamine + ATP + H2O (R04212, EC 6.3.5.6). Catalysed by aspartyl-tRNA(Asn)/glutamyl-tRNA(Gln) amidotransferase subunit A: gatA (BTN_1166), BTN_99; aspartyl-tRNA(Asn)/glutamyl-tRNA(Gln) amidotransferase subunit B: gatB (BTN_1167); aspartyl-tRNA(Asn)/glutamyl-tRNA(Gln) amidotransferase subunit C: gatC (BTN_1165).
L-Cysteine => L-Cysteinyl-tRNA(Cys). ATP + L-Cysteine + tRNA(Cys) <=> AMP + Diphosphate + L-Cysteinyl-tRNA(Cys) (R03650, EC 6.1.1.16). Catalysed by cysteinyl-tRNA synthetase: cysS (BTN_3142).
L-Glutamine => Glutaminyl-tRNA. ATP + L-Glutamine + tRNA(Gln) <=> AMP + Diphosphate + Glutaminyl-tRNA (R03652, EC 6.1.1.18). Catalysed by glutaminyl-tRNA synthetase: glnS (BTN_2434).
Glutaminyl-tRNA => L-Glutamyl-tRNA(Gln). Glutaminyl-tRNA + L-Glutamate + Orthophosphate + ADP <=> L-Glutamyl-tRNA(Gln) + L-Glutamine + ATP + H2O (R03905, EC 6.3.5.7). Catalysed by aspartyl-tRNA(Asn)/glutamyl-tRNA(Gln) amidotransferase subunit A: gatA, BTN_99; aspartyl-tRNA(Asn)/glutamyl-tRNA(Gln) amidotransferase subunit B: gatB; aspartyl-tRNA(Asn)/glutamyl-tRNA(Gln) amidotransferase subunit C: gatC.
Glycine => Glycyl-tRNA(Gly). ATP + Glycine + tRNA(Gly) <=> AMP + Diphosphate + Glycyl-tRNA(Gly) (R03654, EC 6.1.1.14). Catalysed by glycyl-tRNA synthetase alpha chain: glyQ (BTN_1597); glycyl-tRNA synthetase beta chain: glyS (BTN_1596).
L-Histidine => L-Histidyl-tRNA(His). ATP + L-Histidine + tRNA(His) <=> AMP + Diphosphate + L-Histidyl-tRNA(His) (R03655, EC 6.1.1.21). Catalysed by histidyl-tRNA synthetase: hisS (BTN_2856).
L-Isoleucine => L-Isoleucyl-tRNA(Ile). ATP + L-Isoleucine + tRNA(Ile) <=> AMP + Diphosphate + L-Isoleucyl-tRNA(Ile) (R03656, EC 6.1.1.5). Catalysed by isoleucyl-tRNA synthetase: ileS (BTN_1778).
L-Leucine => L-Leucyl-tRNA. ATP + L-Leucine + tRNA(Leu) <=> AMP + Diphosphate + L-Leucyl-tRNA (R03657, EC 6.1.1.4). Catalysed by leucyl-tRNA synthetase: leuS (BTN_484).
L-Lysine => L-Lysyl-tRNA. ATP + L-Lysine + tRNA(Lys) <=> AMP + Diphosphate + L-Lysyl-tRNA (R03658, EC 6.1.1.6). Catalysed by lysyl-tRNA synthetase, class II: lysS (BTN_3181).
L-Methionine => L-Methionyl-tRNA. ATP + L-Methionine + tRNA(Met) <=> AMP + Diphosphate + L-Methionyl-tRNA (R03659, EC 6.1.1.10). Catalysed by methionyl-tRNA synthetase: metG (BTN_1866).
L-Methionyl-tRNA + 10-Formyltetrahydrofolate <=> Tetrahydrofolate + N-Formylmethionyl-tRNA (R03940, EC 2.1.2.9). Catalysed by methionyl-tRNA formyltransferase: BTN_2899, fmt (BTN_926).
L-Phenylalanine => L-Phenylalanyl-tRNA(Phe). ATP + L-Phenylalanine + tRNA(Phe) <=> AMP + Diphosphate + L-Phenylalanyl-tRNA(Phe) (R03660, EC 6.1.1.20). Catalysed by phenylalanyl-tRNA synthetase alpha chain: pheS (BTN_2507); phenylalanyl-tRNA synthetase beta chain: pheT (BTN_2508).
L-Proline => L-Prolyl-tRNA(Pro). ATP + L-Proline + tRNA(Pro) <=> AMP + Diphosphate + L-Prolyl-tRNA(Pro) (R03661, EC 6.1.1.15). Catalysed by prolyl-tRNA synthetase: proS (BTN_545).
L-Serine => L-Seryl-tRNA(Ser). ATP + L-Serine + tRNA(Ser) <=> AMP + Diphosphate + L-Seryl-tRNA(Ser) (R03662, EC 6.1.1.11). Catalysed by seryl-tRNA synthetase: serS (BTN_152).
L-Threonine => L-Threonyl-tRNA(Thr). ATP + L-Threonine + tRNA(Thr) <=> AMP + Diphosphate + L-Threonyl-tRNA(Thr) (R03663, EC 6.1.1.3). Catalysed by threonyl-tRNA synthetase: thrS (BTN_2503).
L-Tryptophan => L-Tryptophanyl-tRNA(Trp). ATP + L-Tryptophan + tRNA(Trp) <=> AMP + Diphosphate + L-Tryptophanyl-tRNA(Trp) (R03664, EC 6.1.1.2). Catalysed by tryptophanyl-tRNA synthetase: trpS (BTN_3160), trpS (BTN_5293).
L-Valine => L-Valyl-tRNA(Val). ATP + L-Valine + tRNA(Val) <=> AMP + Diphosphate + L-Valyl-tRNA(Val) (R03665, EC 6.1.1.9). Catalysed by valyl-tRNA synthetase: valS (BTN_2466).
L-Aspartate => L-Aspartyl-tRNA(Asp). tRNA(Asp) + L-Aspartate + ATP <=> L-Aspartyl-tRNA(Asp) + Diphosphate + AMP (R05577, EC 6.1.1.12). Catalysed by aspartyl-tRNA synthetase: aspS (BTN_1573).
L-Glutamate => L-Glutamyl-tRNA(Glu). tRNA(Glu) + L-Glutamate + ATP <=> L-Glutamyl-tRNA(Glu) + Diphosphate + AMP (R05578, EC 6.1.1.17). Catalysed by glutamyl-tRNA synthetase: gltX (BTN_3099).
L-Serine => L-Seryl-tRNA(Sec). ATP + L-Serine + tRNA(Sec) <=> AMP + Diphosphate + L-Seryl-tRNA(Sec) (R08218, EC 6.1.1.11). Catalysed by seryl-tRNA synthetase: serS.
L-Seryl-tRNA(Sec) => L-Selenocysteinyl-tRNA(Sec). L-Seryl-tRNA(Sec) + Selenophosphoric acid <=> L-Selenocysteinyl-tRNA(Sec) + Orthophosphate (R08219, EC 2.9.1.1). Catalysed by L-seryl-tRNA(Ser) seleniumtransferase: selA (BTN_5489).

[Other genes on the map]
BTN_2110: tRNA-Ala [K14218]
BTN_3098: tRNA-Ala [K14218]
BTN_4451: tRNA-Ala [K14218]
BTN_595: tRNA-Ala [K14218]
BTN_801: tRNA-Ala [K14218]
BTN_836: tRNA-Ala [K14218]
BTN_125: tRNA-Arg [K14219]
BTN_126: tRNA-Arg [K14219]
BTN_1936: tRNA-Arg [K14219]
BTN_2262: tRNA-Arg [K14219]
BTN_947: tRNA-Arg [K14219]
BTN_21: tRNA-Asn [K14220]
BTN_22: tRNA-Asn [K14220]
BTN_2959: tRNA-Asp [K14221]
BTN_3094: tRNA-Asp [K14221]
BTN_3096: tRNA-Asp [K14221]
BTN_3341: tRNA-Cys [K14222]
BTN_1487: tRNA-Gln [K14223]
BTN_3095: tRNA-Glu [K14224]
BTN_3097: tRNA-Glu [K14224]
BTN_201: tRNA-Gly [K14225]
BTN_3342: tRNA-Gly [K14225]
BTN_3343: tRNA-Gly [K14225]
BTN_791: tRNA-Gly [K14225]
BTN_2596: tRNA-His [K14226]
BTN_2109: tRNA-Ile [K14227]
BTN_4452: tRNA-Ile [K14227]
BTN_596: tRNA-Ile [K14227]
BTN_802: tRNA-Ile [K14227]
BTN_2072: tRNA-Leu [K14228]
BTN_2571: tRNA-Leu [K14228]
BTN_2572: tRNA-Leu [K14228]
BTN_2985: tRNA-Leu [K14228]
BTN_4025: tRNA-Leu [K14228]
BTN_326: tRNA-Lys [K14229]
BTN_917: tRNA-Lys [K14229]
BTN_1647: tRNA-Met [K14230]
BTN_2353: tRNA-Met [K14230]
BTN_2585: tRNA-Met [K14230]
BTN_3207: tRNA-Met [K14230]
BTN_5403: tRNA-Met [K14230]
BTN_1154: tRNA-Phe [K14231]
BTN_2249: tRNA-Pro [K14232]
BTN_2513: tRNA-Pro [K14232]
BTN_553: tRNA-Pro [K14232]
BTN_134: tRNA-Ser [K14233]
BTN_151: tRNA-Ser [K14233]
BTN_3137: tRNA-Ser [K14233]
BTN_4417: tRNA-Ser [K14233]
BTN_112: tRNA-Thr [K14234]
BTN_677: tRNA-Thr [K14234]
BTN_790: tRNA-Thr [K14234]
BTN_788: tRNA-Trp [K14235]
BTN_793: tRNA-Tyr [K14236]
BTN_2502: tRNA-Val [K14237]
BTN_2964: tRNA-Val [K14237]
BTN_3233: tRNA-Val [K14237]
BTN_5127: tRNA-Val [K14237]

This pathway is Aminoacyl-tRNA biosynthesis - Burkholderia thailandensis E254.
KEGG pathway bthe00970
Class: Genetic Information Processing > Translation
